RNA processing > organelle machinery > RNA modification > tRNA modification > MnmA pathway
Daucus carota, MapMan bin assignment (PLAZA 5.0)

Identifier: 16.11.3.1.1
Parent bin: RNA processing > organelle machinery > RNA modification > tRNA modification
Child terms with annotated genes: RNA processing > organelle machinery > RNA modification > tRNA modification > MnmA pathway > tRNA thiouridylase (1)

RNA processing > organelle machinery > RNA modification > tRNA modification > MnmA pathway > tRNA thiouridylase (1):
DCAR_000723
